α-linolenate biosynthesis I (plants and red algae)

Organism: Prunus persica
Source: PpersicaCyc enzyme list, placed on PMN pathways by enzyme name (computationally predicted pathway/genome database)

Identifier: PWY-5997
Pathway class: α-Linolenate Biosynthesis
Linked pathways: a [glycerolipid]-α-linolenate -> arachidonate biosynthesis I (6-desaturase, lower eukaryotes)
Evidence in the reference record: computational

Summary (from the reference record of this pathway):
General Background α-linolenate (often refferred to as simply linolenate) is a polyunsaturated fatty acid (18:3) that is an important constituent of plant membranes. It is also known as an ω-3 fatty acid, referring to the position of the first double bond from the methyl end of the fatty acid. Seed oils are the richest sources of α-linolenate, especially those of rapeseed (canola), soybeans, walnuts, flaxseed (Linseed), perilla, chia and hemp. It is also common in the lipids that are found in thylakoid membranes in the green leaves of broadleaf plants, and in cyanobacteria and alga [PMID 4621688, 414660]. α-linolenate is an essential fatty acid for animals, and is considered an essential dietary requirement for all mammals. About This Pathway In all plant tissues, the major glycerolipids are first synthesized using only palmityl (16:0) and oleoyl (18:1) acyl groups, the products of the plastidic saturated fatty acid synthesis (see palmitate biosynthesis II (bacteria and plants), stearate biosynthesis II (plants) and oleate biosynthesis I (plants)). Subsequent desaturation of the fatty acids to the highly unsaturated forms typical of the membranes of plant cells is carried while they are already attached to lipids. Most of the oleoyl-[acp] is released from the [acp]-moiety and exported from the plastid to the endoplasmic reticulum (ER), and is converted to oleoyl-CoA in the process by the plastidic acyl-CoA synthetase. The oleoyl-CoA is incorporated into lipids, forming a 1,2-diacyl-sn-glycerol-3-phosphate, a diacylglycerol, and a phosphatidylcholine. Further desaturation of the oleoyl groups to linoleoyl groups in the ER occurrs while incorporated into lipids. The first step, which produces a lipid linoleoyl group, is catalyzed by the fatty acyl Δ15 desaturase (endoplasmic reticulum), encoded by the FAD2 gene. The second step, which produces a lipid α-linolenoyl group, is catalyzed by the FAD3-encoded fatty acyl Δ15 desaturase (endoplasmic reticulum). A smaller portion of the oleoyl-[acp] molecules can be incorporated into a 1,2-diacyl-sn-glycerol-3-phosphate and a diacylglycerol within the chloroplast. In this case, the desaturation to a lipid linoleoyl group occurs by a plastidic desaturase, which is encoded by the FAD6 gene, and further desaturation into a lipid α-linolenoyl group is catalyzed by two plastidic desaturases, encoded by the FAD7 and FAD8 genes [PMID 12232435, 11814526].

Steps:
1. a [glycerolipid]-linoleate + 2 reduced ferredoxin [iron-sulfur] cluster + dioxygen + 2 H+ => a [glycerolipid]-α-linolenate + 2 oxidized ferredoxin [iron-sulfur] cluster + 2 H2O (EC 1.14.19.35; RXN-9667)
   enzyme: linolenoyl-lipid 15-desaturase, encoded by Prupe.6G055900, Prupe.2G251200, Prupe.6G278800, Prupe.2G251800, Prupe.6G056100
2. a [glycerolipid]-linoleate + 2 ferrocytochrome b5 + dioxygen + 2 H+ => a [glycerolipid]-α-linolenate + 2 ferricytochrome b5 + 2 H2O (EC 1.14.19.25; RXN-16046)
   enzyme: linolenoyl-lipid 15-desaturase, encoded by Prupe.6G055900, Prupe.2G251200, Prupe.6G278800, Prupe.2G251800, Prupe.6G056100

Genes (5): Prupe.6G055900, Prupe.2G251200, Prupe.6G278800, Prupe.2G251800, Prupe.6G056100
